Valine, leucine and isoleucine degradation in unclassified Clostridiales 6 (metagenomic species pangenome msp_1078)
Subsystem of Gut microbiome atlas model msp_1078, a genome-scale metabolic model of unclassified Clostridiales 6 (metagenomic species pangenome msp_1078). It holds 8 reactions.
The model file names no subsystems; reactions are grouped by the subsystem or pathway that their identifiers have in BiGG, VMH, KEGG or MetaCyc, so a group may be only a fragment of its pathway.

1. L-Leucine:2-oxoglutarate aminotransferase (rxn00806), EC 2.6.1.42, 2.6.1.6, 2.6.1.67
   2-Oxoglutarate + L-Leucine <-> L-Glutamate + 4MOP  (cytosol)

2. L-Valine:2-oxoglutarate aminotransferase (rxn00903), EC 2.6.1.42, 2.6.1.6
   2-Oxoglutarate + L-Valine <-> L-Glutamate + 3-Methyl-2-oxobutanoate  (cytosol)

3. L-Isoleucine:2-oxoglutarate aminotransferase (rxn01575), EC 2.6.1.42
   2-Oxoglutarate + L-Isoleucine <-> L-Glutamate + 3MOP  (cytosol)

4. 3-Hydroxyisopentyl-CoA hydro-lyase (rxn02888), EC 4.2.1.17
   3-Hydroxyisovaleryl-CoA -> H2O + Dimethylacryloyl-CoA  (cytosol)

5. 3-Methylbutanoyl-CoA:(acceptor) 2,3-oxidoreductase (rxn02866), EC 1.3.99.3, 1.3.99.10
   FADH2 + Dimethylacryloyl-CoA -> FAD + Isovaleryl-CoA  (cytosol)

6. (2S,3S)-3-hydroxy-2-methylbutanoyl-CoA:NAD+ oxidoreductase (rxn02933), EC 1.1.1.35, 1.1.1.178
   NADH + H+ + 2-Methylacetoacetyl-CoA -> NAD + 2-methyl-3-hydroxy-butyryl-CoA  (cytosol)

7. (2S,3S)-3-Hydroxy-2-methylbutanoyl-CoA hydro-liase (rxn02934), EC 4.2.1.17
   2-methyl-3-hydroxy-butyryl-CoA <-> H2O + Tiglyl-CoA  (cytosol)

8. (S)-3-Hydroxyisobutyryl-CoA hydro-lyase (rxn02949), EC 4.2.1.17
   H2O + Methacrylyl-CoA <-> (S)-3-Hydroxyisobutyryl-CoA  (cytosol)